Organism: Parastrongyloides trichosuri. Proteins placed by automatic annotation (unreviewed entries).

Sub-pathway: acetoacetate from (S)-3-hydroxy-3-methylglutaryl-CoA
Step 1 of 1: hydroxymethylglutaryl-CoA lyase (EC 4.1.3.4). Genes: A0A0N4Z9W1
  (3S)-3-hydroxy-3-methylglutaryl-CoA = acetoacetate + acetyl-CoA [RHEA:24404]

Pathway: (S)-3-hydroxy-3-methylglutaryl-CoA degradation (metabolic intermediate metabolism) in Parastrongyloides trichosuri.
